One subsystem of EMBL GEMs Mycobacterium moriokaense CIP105393, a genome-scale metabolic model of Mycobacterium moriokaense CIP105393: 6 reactions and 9 genes.
The model file names no subsystems; reactions are grouped by the subsystem or pathway that their identifiers have in BiGG, VMH, KEGG or MetaCyc, so a group may be only a fragment of its pathway.

1. Gamma-hydroxybutyrate dehydrogenase (NADPH), EC 1.1.1.-, 1.1.1.
   H+ + NADPH + Succinic semialdehyde ⇌ Gamma-hydroxybutyrate + NADP+  (cytosol)
   Genes: WP_083153544.1

2. Isobutyryl-CoA mutase, EC 5.4.99.13
   Butanoyl-CoA ⇌ Isobutyryl-CoA  (cytosol)
   Genes: WP_083154554.1 and WP_083154556.1

3. Inositol 2-dehydrogenase, EC 1.1.1.18
   Myo-Inositol + NAD+ → H+ + NADH + 2-Inosose  (cytosol)
   Genes: WP_083150168.1 or WP_083150198.1

4. 3-oxoacid CoA-transferase (Succinyl-CoA: acetoacetate), EC 2.8.3.5
   Acetoacetate + Succinyl-CoA → Acetoacetyl-CoA + Succinate  (cytosol)
   Genes: WP_083154897.1

5. Pyruvate,phosphate dikinase., EC 2.7.9.1
   ATP + Phosphate + Pyruvate → AMP + H+ + Phosphoenolpyruvate + Diphosphate  (cytosol)
   Genes: WP_083155812.1

6. Ribulose-bisphosphate carboxylase, EC 4.1.1.39
   CO2 + H2O + D-Ribulose 1,5-bisphosphate → 2 3-Phospho-D-glycerate + 2 H+  (cytosol)
   Genes: WP_083153403.1 and WP_083153405.1

Subsystem: Central Metabolism